Regulon: Cagra.0549s0002 targets
Species: Capsella grandiflora
Database: PlantRegMap
Method: promoter scan with the factor's binding motif, no further support

Genes with the motif in their promoter (705):
Cagra.0001s0009, Cagra.0004s0027, Cagra.0007s0045, Cagra.0016s0001, Cagra.0026s0044, Cagra.0026s0060, Cagra.0026s0078, Cagra.0050s0002, Cagra.0050s0019, Cagra.0050s0030, Cagra.0050s0059, Cagra.0050s0089, Cagra.0050s0090, Cagra.0050s0108, Cagra.0068s0013, Cagra.0084s0002, Cagra.0084s0007, Cagra.0084s0057, Cagra.0084s0071, Cagra.0086s0034, Cagra.0086s0042, Cagra.0090s0013, Cagra.0090s0014, Cagra.0094s0011, Cagra.0096s0002,
Cagra.0096s0009, Cagra.0096s0044, Cagra.0096s0067, Cagra.0096s0072, Cagra.0104s0006, Cagra.0110s0006, Cagra.0114s0016, Cagra.0114s0022, Cagra.0114s0050, Cagra.0114s0052, Cagra.0133s0003, Cagra.0133s0022, Cagra.0133s0023, Cagra.0133s0041, Cagra.0133s0065, Cagra.0133s0086, Cagra.0133s0088, Cagra.0147s0028, Cagra.0147s0073, Cagra.0154s0024, Cagra.0173s0010, Cagra.0179s0001, Cagra.0205s0003, Cagra.0205s0004, Cagra.0210s0015,
Cagra.0210s0018, Cagra.0216s0024, Cagra.0216s0032, Cagra.0228s0009, Cagra.0228s0029, Cagra.0228s0054, Cagra.0228s0069, Cagra.0248s0008, Cagra.0248s0116, Cagra.0248s0127, Cagra.0255s0014, Cagra.0263s0005, Cagra.0263s0017, Cagra.0277s0024, Cagra.0296s0001, Cagra.0301s0020, Cagra.0316s0074, Cagra.0327s0004, Cagra.0338s0008, Cagra.0342s0039, Cagra.0352s0027, Cagra.0352s0034, Cagra.0380s0022, Cagra.0380s0038, Cagra.0380s0039,
Cagra.0380s0074, Cagra.0381s0003, Cagra.0381s0011, Cagra.0391s0007, Cagra.0402s0007, Cagra.0402s0035, Cagra.0402s0049, Cagra.0410s0004, Cagra.0417s0003, Cagra.0433s0003, Cagra.0448s0048, Cagra.0448s0049, Cagra.0450s0010, Cagra.0454s0003, Cagra.0483s0004, Cagra.0483s0068, Cagra.0483s0069, Cagra.0483s0087, Cagra.0493s0001, Cagra.0495s0015, Cagra.0495s0032, Cagra.0503s0004, Cagra.0535s0004, Cagra.0542s0010, Cagra.0542s0020,
Cagra.0542s0030, Cagra.0550s0003, Cagra.0551s0019, Cagra.0551s0021, Cagra.0551s0060, Cagra.0562s0022, Cagra.0562s0051, Cagra.0567s0016, Cagra.0568s0005, Cagra.0568s0017, Cagra.0568s0077, Cagra.0568s0125, Cagra.0568s0138, Cagra.0568s0144, Cagra.0568s0166, Cagra.0568s0167, Cagra.0568s0204, Cagra.0569s0028, Cagra.0569s0035, Cagra.0570s0026, Cagra.0570s0031, Cagra.0570s0038, Cagra.0578s0004, Cagra.0578s0034, Cagra.0578s0071,
Cagra.0578s0088, Cagra.0578s0091, Cagra.0596s0015, Cagra.0596s0024, Cagra.0605s0050, Cagra.0605s0064, Cagra.0612s0023, Cagra.0612s0103, Cagra.0628s0002, Cagra.0635s0008, Cagra.0664s0006, Cagra.0686s0021, Cagra.0686s0035, Cagra.0686s0074, Cagra.0690s0055, Cagra.0701s0009, Cagra.0701s0025, Cagra.0706s0004, Cagra.0712s0029, Cagra.0712s0033, Cagra.0716s0015, Cagra.0751s0011, Cagra.0753s0001, Cagra.0769s0003, Cagra.0796s0013,
Cagra.0796s0014, Cagra.0796s0029, Cagra.0799s0003, Cagra.0799s0090, Cagra.0799s0110, Cagra.0824s0001, Cagra.0824s0002, Cagra.0824s0037, Cagra.0824s0053, Cagra.0824s0056, Cagra.0824s0099, Cagra.0824s0106, Cagra.0834s0047, Cagra.0844s0035, Cagra.0876s0007, Cagra.0891s0007, Cagra.0891s0026, Cagra.0897s0072, Cagra.0897s0073, Cagra.0897s0088, Cagra.0917s0035, Cagra.0922s0002, Cagra.0925s0051, Cagra.0925s0076, Cagra.0926s0007,
Cagra.0926s0036, Cagra.0926s0091, Cagra.0926s0106, Cagra.0926s0111, Cagra.0926s0112, Cagra.0946s0005, Cagra.0993s0012, Cagra.0993s0019, Cagra.0993s0022, Cagra.0993s0040, Cagra.0993s0043, Cagra.0993s0051, Cagra.0993s0066, Cagra.0993s0073, Cagra.0993s0094, Cagra.0993s0111, Cagra.0998s0017, Cagra.1004s0003, Cagra.10063s0001, Cagra.1008s0002, Cagra.1013s0020, Cagra.1013s0021, Cagra.1013s0032, Cagra.1013s0033, Cagra.10175s0006,
Cagra.10188s0001, Cagra.10304s0023, Cagra.1031s0001, Cagra.1033s0010, Cagra.1033s0012, Cagra.1033s0015, Cagra.1033s0016, Cagra.1036s0061, Cagra.1036s0062, Cagra.1036s0065, Cagra.10399s0001, Cagra.1043s0021, Cagra.10445s0012, Cagra.10512s0001, Cagra.10613s0002, Cagra.1062s0011, Cagra.1078s0003, Cagra.1078s0012, Cagra.1078s0018, Cagra.1085s0008, Cagra.1085s0014, Cagra.1085s0040, Cagra.1085s0080, Cagra.10917s0002, Cagra.1100s0005,
Cagra.1111s0021, Cagra.1125s0011, Cagra.1125s0012, Cagra.11315s0008, Cagra.1131s0001, Cagra.1131s0009, Cagra.11546s0008, Cagra.11546s0009, Cagra.11598s0003, Cagra.11658s0003, Cagra.1189s0008, Cagra.1189s0009, Cagra.1189s0024, Cagra.1189s0031, Cagra.11903s0001, Cagra.1194s0020, Cagra.1195s0014, Cagra.12003s0002, Cagra.1209s0003, Cagra.12117s0001, Cagra.1211s0011, Cagra.1211s0014, Cagra.1225s0063, Cagra.1225s0117, Cagra.1226s0102,
Cagra.12326s0002, Cagra.1232s0012, Cagra.12398s0011, Cagra.12428s0004, Cagra.12428s0009, Cagra.1255s0006, Cagra.12562s0001, Cagra.1261s0007, Cagra.1261s0008, Cagra.1268s0044, Cagra.13025s0010, Cagra.13082s0001, Cagra.1310s0001, Cagra.1310s0009, Cagra.1317s0038, Cagra.1317s0046, Cagra.1317s0055, Cagra.13316s0004, Cagra.1336s0019, Cagra.1336s0021, Cagra.13389s0004, Cagra.13393s0002, Cagra.1360s0004, Cagra.1361s0041, Cagra.1365s0022,
Cagra.1365s0027, Cagra.1365s0038, Cagra.1365s0072, Cagra.1365s0076, Cagra.1365s0087, Cagra.1365s0102, Cagra.1399s0008, Cagra.14002s0005, Cagra.14151s0004, Cagra.14437s0001, Cagra.1443s0013, Cagra.14711s0001, Cagra.14923s0001, Cagra.14982s0007, Cagra.15036s0034, Cagra.1504s0002, Cagra.1508s0147, Cagra.1508s0172, Cagra.15158s0005, Cagra.1517s0003, Cagra.15225s0004, Cagra.1525s0002, Cagra.15322s0006, Cagra.1535s0008, Cagra.1536s0013,
Cagra.15509s0001, Cagra.1561s0008, Cagra.1562s0011, Cagra.1562s0027, Cagra.1562s0047, Cagra.15685s0001, Cagra.15822s0005, Cagra.1582s0014, Cagra.15876s0001, Cagra.15959s0001, Cagra.1595s0025, Cagra.15997s0001, Cagra.16111s0011, Cagra.1618s0001, Cagra.1618s0005, Cagra.1626s0015, Cagra.1626s0016, Cagra.1629s0025, Cagra.1629s0064, Cagra.1629s0065, Cagra.1629s0067, Cagra.1632s0032, Cagra.1642s0015, Cagra.1642s0039, Cagra.1642s0086,
Cagra.16577s0001, Cagra.16630s0007, Cagra.1670s0008, Cagra.1670s0009, Cagra.1671s0010, Cagra.1671s0180, Cagra.1671s0184, Cagra.1671s0193, Cagra.1671s0194, Cagra.1671s0198, Cagra.1671s0210, Cagra.1671s0212, Cagra.1671s0220, Cagra.1671s0234, Cagra.1671s0367, Cagra.1671s0399, Cagra.1695s0030, Cagra.1696s0008, Cagra.1696s0033, Cagra.1707s0004, Cagra.1707s0011, Cagra.1707s0017, Cagra.1718s0020, Cagra.17218s0001, Cagra.1721s0009,
Cagra.1725s0034, Cagra.1725s0053, Cagra.1725s0082, Cagra.1725s0115, Cagra.1725s0119, Cagra.17308s0002, Cagra.1742s0008, Cagra.1742s0048, Cagra.1757s0012, Cagra.1772s0014, Cagra.1772s0015, Cagra.1777s0007, Cagra.1777s0019, Cagra.1777s0028, Cagra.1777s0037, Cagra.17828s0001, Cagra.17854s0001, Cagra.17899s0002, Cagra.18092s0001, Cagra.18121s0015, Cagra.1822s0060, Cagra.1822s0087, Cagra.18315s0007, Cagra.18386s0001, Cagra.1838s0013,
Cagra.1838s0019, Cagra.1850s0004, Cagra.1850s0032, Cagra.1876s0005, Cagra.18855s0001, Cagra.1912s0004, Cagra.1952s0030, Cagra.1954s0017, Cagra.1961s0015, Cagra.1961s0054, Cagra.1961s0069, Cagra.1961s0083, Cagra.1968s0010, Cagra.1968s0098, Cagra.1984s0003, Cagra.1995s0007, Cagra.2007s0032, Cagra.2007s0053, Cagra.2027s0005, Cagra.20806s0001, Cagra.2098s0006, Cagra.2098s0007, Cagra.2098s0077, Cagra.2108s0006, Cagra.2108s0007,
Cagra.2117s0040, Cagra.2117s0062, Cagra.2117s0063, Cagra.21433s0002, Cagra.21675s0001, Cagra.21675s0002, Cagra.2171s0016, Cagra.2175s0014, Cagra.2178s0004, Cagra.2179s0057, Cagra.2181s0001, Cagra.21859s0001, Cagra.21883s0004, Cagra.2194s0001, Cagra.2197s0014, Cagra.21986s0005, Cagra.2198s0001, Cagra.2207s0003, Cagra.2235s0030, Cagra.2236s0030, Cagra.2236s0040, Cagra.2238s0048, Cagra.2240s0025, Cagra.2240s0027, Cagra.2240s0038,
Cagra.2240s0039, Cagra.22718s0002, Cagra.2275s0001, Cagra.22787s0001, Cagra.2300s0001, Cagra.2316s0002, Cagra.2328s0003, Cagra.2329s0004, Cagra.2346s0012, Cagra.2346s0013, Cagra.2346s0018, Cagra.2346s0019, Cagra.2346s0022, Cagra.2350s0008, Cagra.2350s0042, Cagra.2350s0046, Cagra.2350s0099, Cagra.23565s0001, Cagra.23565s0009, Cagra.23565s0012, Cagra.2356s0002, Cagra.2374s0011, Cagra.2374s0022, Cagra.2374s0030, Cagra.2374s0043,
Cagra.2374s0044, Cagra.2374s0054, Cagra.2374s0055, Cagra.23907s0008, Cagra.23907s0009, Cagra.23907s0010, Cagra.2418s0029, Cagra.2420s0003, Cagra.2438s0016, Cagra.24395s0003, Cagra.2460s0036, Cagra.2468s0009, Cagra.2481s0010, Cagra.2495s0013, Cagra.25060s0001, Cagra.2516s0030, Cagra.2519s0012, Cagra.2542s0004, Cagra.25833s0001, Cagra.2622s0011, Cagra.2622s0045, Cagra.2636s0014, Cagra.26401s0001, Cagra.2692s0005, Cagra.2692s0016,
Cagra.2692s0017, Cagra.2694s0003, Cagra.2714s0001, Cagra.2761s0002, Cagra.2767s0002, Cagra.28108s0001, Cagra.28253s0002, Cagra.2826s0005, Cagra.2836s0002, Cagra.2848s0016, Cagra.2848s0055, Cagra.2858s0001, Cagra.2858s0005, Cagra.2882s0002, Cagra.2882s0007, Cagra.2897s0002, Cagra.29212s0001, Cagra.2925s0002, Cagra.2925s0012, Cagra.2925s0014, Cagra.2935s0006, Cagra.2935s0016, Cagra.2991s0006, Cagra.3050s0002, Cagra.3055s0012,
Cagra.3138s0002, Cagra.3166s0019, Cagra.3166s0048, Cagra.3166s0049, Cagra.3271s0007, Cagra.3346s0027, Cagra.3356s0021, Cagra.3356s0041, Cagra.3356s0049, Cagra.3356s0053, Cagra.3373s0001, Cagra.3373s0012, Cagra.3374s0001, Cagra.3402s0002, Cagra.3427s0006, Cagra.3449s0004, Cagra.3467s0036, Cagra.3501s0064, Cagra.3501s0080, Cagra.3501s0081, Cagra.3501s0106, Cagra.3501s0115, Cagra.3501s0156, Cagra.3501s0169, Cagra.3517s0017,
Cagra.3519s0032, Cagra.3527s0004, Cagra.3527s0006, Cagra.3527s0041, Cagra.3527s0054, Cagra.3542s0006, Cagra.3598s0006, Cagra.3631s0008, Cagra.3631s0009, Cagra.3641s0012, Cagra.3641s0014, Cagra.3706s0032, Cagra.3782s0020, Cagra.3782s0021, Cagra.3782s0023, Cagra.3782s0035, Cagra.3807s0020, Cagra.3807s0036, Cagra.3807s0046, Cagra.3823s0009, Cagra.3834s0005, Cagra.4003s0001, Cagra.4006s0018, Cagra.4006s0027, Cagra.4031s0018,
Cagra.4082s0028, Cagra.4091s0023, Cagra.4091s0031, Cagra.4093s0007, Cagra.4093s0016, Cagra.4137s0027, Cagra.4137s0030, Cagra.4138s0026, Cagra.4138s0029, Cagra.4138s0030, Cagra.4138s0037, Cagra.4190s0009, Cagra.4190s0019, Cagra.4205s0013, Cagra.4205s0014, Cagra.4222s0004, Cagra.4237s0020, Cagra.4326s0015, Cagra.4327s0004, Cagra.4327s0005, Cagra.4395s0059, Cagra.4395s0060, Cagra.4395s0066, Cagra.4395s0090, Cagra.4395s0126,
Cagra.4395s0130, Cagra.4395s0146, Cagra.4395s0149, Cagra.4395s0150, Cagra.4395s0188, Cagra.4395s0223, Cagra.4396s0017, Cagra.4408s0004, Cagra.4491s0004, Cagra.4497s0018, Cagra.4554s0006, Cagra.4648s0001, Cagra.4715s0010, Cagra.4808s0001, Cagra.4845s0008, Cagra.4845s0009, Cagra.4849s0004, Cagra.4849s0008, Cagra.4894s0028, Cagra.4909s0008, Cagra.4961s0003, Cagra.4978s0002, Cagra.5018s0003, Cagra.5058s0010, Cagra.5070s0009,
Cagra.5120s0012, Cagra.5120s0018, Cagra.5146s0004, Cagra.5222s0003, Cagra.5249s0027, Cagra.5341s0002, Cagra.5346s0002, Cagra.5414s0016, Cagra.5414s0020, Cagra.5428s0002, Cagra.5428s0003, Cagra.5447s0004, Cagra.5478s0003, Cagra.5497s0025, Cagra.5575s0007, Cagra.5588s0010, Cagra.5588s0012, Cagra.5641s0004, Cagra.5641s0005, Cagra.5641s0022, Cagra.5647s0013, Cagra.5650s0010, Cagra.5862s0023, Cagra.5928s0002, Cagra.5958s0001,
Cagra.6011s0013, Cagra.6013s0001, Cagra.6016s0001, Cagra.6066s0008, Cagra.6122s0001, Cagra.6133s0024, Cagra.6133s0033, Cagra.6160s0017, Cagra.6160s0018, Cagra.6164s0006, Cagra.6186s0001, Cagra.6197s0007, Cagra.6254s0014, Cagra.6254s0016, Cagra.6273s0007, Cagra.6307s0006, Cagra.6333s0005, Cagra.6345s0004, Cagra.6362s0002, Cagra.6369s0007, Cagra.6369s0008, Cagra.6617s0003, Cagra.6624s0022, Cagra.6624s0025, Cagra.6624s0039,
Cagra.6624s0040, Cagra.6745s0012, Cagra.6845s0063, Cagra.6845s0066, Cagra.6845s0070, Cagra.6845s0071, Cagra.6845s0074, Cagra.6863s0001, Cagra.6942s0019, Cagra.6942s0031, Cagra.6942s0036, Cagra.7053s0011, Cagra.7094s0003, Cagra.7094s0004, Cagra.7094s0022, Cagra.7127s0005, Cagra.7167s0012, Cagra.7167s0013, Cagra.7242s0007, Cagra.7254s0014, Cagra.7286s0010, Cagra.7286s0011, Cagra.7534s0003, Cagra.7534s0004, Cagra.7654s0002,
Cagra.7974s0003, Cagra.7974s0007, Cagra.7993s0011, Cagra.7993s0012, Cagra.8005s0010, Cagra.8074s0001, Cagra.8085s0007, Cagra.8209s0001, Cagra.8372s0004, Cagra.8372s0006, Cagra.8400s0001, Cagra.8586s0001, Cagra.8915s0001, Cagra.8942s0003, Cagra.8986s0004, Cagra.8996s0007, Cagra.8996s0008, Cagra.8996s0014, Cagra.9017s0002, Cagra.9128s0004, Cagra.9281s0002, Cagra.9490s0001, Cagra.9553s0005, Cagra.9553s0008, Cagra.9559s0003,
Cagra.9568s0002, Cagra.9757s0002, Cagra.9757s0003, Cagra.9781s0002, Cagra.9801s0001
